PK23301.1 targets
Cannabis sativa, PlantRegMap

Method: promoter scan with the factor's binding motif, no further support

Genes with the motif in their promoter (1406):
PK00026.2, PK00048.1_2, PK00048.4, PK00069.4_3, PK00088.1, PK00101.1, PK00101.1_2, PK00101.2, PK00122.1, PK00130.1, PK00139.1_5, PK00181.1_2, PK00204.1, PK00237.3, PK00251.1, PK00260.1_168, PK00260.1_178, PK00260.1_21, PK00301.1, PK00324.1, PK00334.1, PK00335.3, PK00343.1_2, PK00347.1, PK00353.1,
PK00354.1, PK00362.1, PK00363.1, PK00447.1, PK00478.1_3, PK00484.1, PK00484.2, PK00490.1, PK00490.1_19, PK00490.1_3, PK00490.1_6, PK00526.1_8, PK00533.2, PK00534.2, PK00577.1, PK00600.3, PK00673.1_3, PK00673.2_3, PK00750.1_2, PK00760.1, PK00760.1_2, PK00760.3, PK00760.3_2, PK00819.3, PK00895.1,
PK00915.1_2, PK00915.2, PK00915.3, PK00915.4, PK00921.1, PK00929.2, PK00968.1, PK00995.1_2, PK00997.3_3, PK01009.1_2, PK01009.1_3, PK01011.1, PK01022.1, PK01022.1_2, PK01023.14_20, PK01023.14_72, PK01023.23, PK01034.2, PK01043.1, PK01063.1_2, PK01063.2, PK01081.5_3, PK01087.3, PK01104.1_2, PK01138.1_3,
PK01163.1, PK01167.1, PK01194.1_3, PK01195.1, PK01195.1_3, PK01211.5, PK01211.5_2, PK01295.1, PK01323.1_2, PK01323.1_3, PK01326.1_2, PK01369.1, PK01369.1_2, PK01384.1, PK01388.10, PK01388.10_2, PK01388.6, PK01388.6_2, PK01396.2, PK01396.2_2, PK01396.3, PK01412.1, PK01418.1, PK01462.1, PK01466.1_3,
PK01468.1, PK01470.1, PK01470.1_2, PK01483.1_2, PK01542.2_3, PK01586.1, PK01586.1_2, PK01641.1_5, PK01647.2, PK01689.2, PK01693.1, PK01728.1, PK01754.1, PK01772.2, PK01774.2_2, PK01797.1, PK01797.2, PK01868.1_2, PK01868.2, PK01878.1, PK01913.2, PK01927.3_3, PK01933.1, PK02028.2, PK02028.2_2,
PK02039.1_3, PK02039.3_3, PK02039.4, PK02069.1_3, PK02069.2_3, PK02081.1, PK02082.1, PK02084.1, PK02085.2, PK02218.1_4, PK02240.2, PK02240.2_2, PK02278.3_2, PK02278.3_3, PK02339.2, PK02347.1_4, PK02353.1_3, PK02421.4, PK02451.1, PK02464.1_4, PK02489.1, PK02508.1, PK02513.1_2, PK02521.1_4, PK02521.1_5,
PK02529.2, PK02529.3, PK02533.1, PK02622.1_3, PK02623.2, PK02627.1, PK02627.1_2, PK02642.3, PK02677.1_200, PK02677.2_239, PK02680.1, PK02709.1_5, PK02709.2_2, PK02712.1_2, PK02722.1, PK02746.1_2, PK02749.1, PK02749.1_2, PK02766.1, PK02788.2, PK02800.1, PK02813.1, PK02817.1_4, PK02902.4_2, PK02902.5,
PK02903.1_3, PK02903.1_4, PK02929.1_2, PK02929.2_2, PK02957.1_7, PK02968.2, PK02987.2_10, PK02987.2_116, PK02987.2_119, PK02987.2_145, PK02987.2_183, PK02987.2_184, PK02987.2_186, PK02987.2_215, PK02987.2_220, PK02987.2_243, PK02987.2_256, PK02987.2_34, PK02987.2_89, PK02987.4_117, PK02987.4_137, PK02987.4_140, PK02987.4_15, PK02987.4_174, PK02987.4_221,
PK02987.4_222, PK02987.4_224, PK02987.4_257, PK02987.4_261, PK02987.4_284, PK02987.4_302, PK02987.4_43, PK02987.4_91, PK02987.4_99, PK02999.1_3, PK03003.1, PK03096.1_6, PK03170.2, PK03175.1_2, PK03175.1_4, PK03230.1_2, PK03246.2, PK03279.5, PK03285.1, PK03294.1, PK03338.1, PK03343.1_2, PK03352.1, PK03374.6, PK03396.1,
PK03408.1, PK03426.2, PK03436.2, PK03572.2, PK03606.1, PK03630.2, PK03630.2_2, PK03635.1, PK03697.1_3, PK03719.1, PK03726.1_2, PK03762.1_3, PK03780.1, PK03817.1_4, PK03817.1_5, PK03826.1_3, PK03846.2, PK03846.2_3, PK03869.1, PK03881.1, PK03947.2, PK03989.1, PK04026.1, PK04026.1_2, PK04035.1,
PK04111.2, PK04111.2_2, PK04140.1, PK04178.3, PK04194.1, PK04218.2, PK04218.3, PK04218.4, PK04218.4_2, PK04265.2_2, PK04272.1, PK04272.1_5, PK04272.1_6, PK04281.2, PK04314.1_6, PK04314.2_5, PK04405.2, PK04407.2, PK04448.1, PK04448.2, PK04497.1, PK04497.1_3, PK04497.1_4, PK04528.2, PK04550.3,
PK04577.2, PK04577.3, PK04588.1, PK04637.3, PK04637.3_2, PK04642.1, PK04642.1_2, PK04642.1_4, PK04642.1_5, PK04642.1_6, PK04642.1_7, PK04642.2, PK04642.2_2, PK04642.2_4, PK04642.2_5, PK04642.2_6, PK04642.2_7, PK04642.3, PK04642.3_2, PK04642.3_4, PK04642.3_5, PK04642.3_6, PK04642.3_7, PK04668.1, PK04683.1,
PK04748.1_2, PK04748.2, PK04760.2, PK04803.1_3, PK04812.1, PK04812.1_2, PK04837.1, PK04837.1_2, PK04875.2_4, PK04875.2_5, PK04899.1_2, PK04899.1_4, PK04912.1_2, PK05005.1, PK05081.2, PK05097.3, PK05133.1_4, PK05158.4, PK05166.1, PK05166.2, PK05202.1_8, PK05202.2_3, PK05221.1_2, PK05249.3, PK05266.1,
PK05298.2, PK05303.1, PK05311.1_2, PK05316.1, PK05316.1_2, PK05329.2_2, PK05334.1, PK05344.3_2, PK05344.4, PK05344.4_3, PK05373.1_3, PK05385.2, PK05404.2_2, PK05415.1, PK05445.1, PK05445.1_2, PK05495.2, PK05538.2_3, PK05538.3_2, PK05538.4, PK05538.7, PK05572.5, PK05590.1, PK05593.1, PK05593.1_2,
PK05659.1, PK05659.2, PK05707.1, PK05707.2, PK05731.1, PK05784.5, PK05784.6, PK05796.1, PK05796.1_2, PK05798.1_4, PK05845.1, PK05845.2, PK05990.2, PK06039.1, PK06070.1_2, PK06070.1_3, PK06107.1_2, PK06117.3, PK06117.5, PK06153.1_4, PK06245.1, PK06254.1_2, PK06273.1_10, PK06316.1, PK06316.2,
PK06376.1, PK06394.1_2, PK06429.1, PK06429.2, PK06455.1, PK06470.1_3, PK06478.1, PK06478.1_2, PK06498.1, PK06544.1, PK06545.1, PK06569.3, PK06571.1_2, PK06614.1, PK06614.4_103, PK06614.4_104, PK06614.4_110, PK06614.4_115, PK06614.4_126, PK06614.4_132, PK06614.4_153, PK06614.4_16, PK06614.4_163, PK06614.4_169, PK06614.4_191,
PK06614.4_193, PK06614.4_197, PK06614.4_213, PK06614.4_219, PK06614.4_29, PK06614.4_30, PK06614.4_42, PK06614.4_47, PK06614.4_48, PK06614.4_58, PK06614.4_69, PK06614.4_72, PK06614.4_85, PK06614.4_91, PK06614.4_96, PK06660.1, PK06671.1, PK06673.1_4, PK06694.1_2, PK06694.1_3, PK06723.1, PK06838.1, PK06941.2, PK07057.1_3, PK07084.1_2,
PK07197.1, PK07197.1_2, PK07210.2, PK07249.2, PK07288.1, PK07361.2_2, PK07394.1, PK07408.1, PK07408.1_2, PK07529.1, PK07529.2, PK07562.1_6, PK07609.1_3, PK07630.1, PK07660.4, PK07660.4_2, PK07691.3, PK07726.1, PK07728.2, PK07814.4, PK07814.4_2, PK07869.1, PK07876.1, PK07892.2, PK07904.1,
PK07938.5, PK07938.5_2, PK07938.5_3, PK08032.3, PK08061.1_3, PK08067.1, PK08073.1, PK08119.1, PK08123.1, PK08123.1_2, PK08123.2, PK08123.2_2, PK08157.5, PK08168.2_3, PK08225.2, PK08225.2_2, PK08225.2_3, PK08270.2, PK08290.1_6, PK08290.2_3, PK08294.1, PK08361.1, PK08362.1, PK08387.1_3, PK08387.1_9,
PK08389.1, PK08417.1, PK08445.1, PK08456.3, PK08465.1, PK08489.1_2, PK08489.1_3, PK08489.1_4, PK08503.1, PK08526.1_7, PK08527.1, PK08538.1, PK08586.1, PK08586.1_2, PK08691.1_30, PK08695.2, PK08736.1, PK08737.2_2, PK08737.2_3, PK08768.1, PK08771.1_2, PK08772.1_3, PK08776.1_2, PK08790.1, PK08790.1_2,
PK08791.1, PK08791.1_2, PK08811.1, PK08933.1, PK08952.2, PK08974.3, PK08976.1_2, PK08984.1, PK09026.2_2, PK09051.1_4, PK09102.1_2, PK09228.2_2, PK09274.1_2, PK09289.1, PK09338.2_2, PK09349.1, PK09349.1_2, PK09389.1, PK09402.1, PK09446.4_2, PK09459.2, PK09483.1, PK09489.1, PK09494.1, PK09494.1_2,
PK09513.1_2, PK09553.1, PK09564.2, PK09586.1, PK09586.1_2, PK09586.1_3, PK09622.1, PK09670.1, PK09685.1, PK09691.1, PK09702.1, PK09717.1, PK09724.1_6, PK09814.2_2, PK09818.1, PK09826.2, PK09829.1, PK09885.1, PK09939.1_3, PK09939.1_5, PK09939.3_2, PK09939.3_3, PK09952.4, PK09991.1, PK10042.2,
PK10042.2_2, PK10056.1, PK10073.15, PK10083.1, PK10083.2, PK10083.3, PK10121.1, PK10177.1_2, PK10185.1_3, PK10196.1, PK10196.2, PK10238.1, PK10259.1, PK10273.1, PK10299.1, PK10300.6, PK10300.6_3, PK10319.1_3, PK10359.1, PK10359.1_3, PK10359.1_4, PK10364.1, PK10376.1, PK10376.1_2, PK10386.1,
PK10418.1_2, PK10418.1_3, PK10473.1, PK10475.1, PK10490.1_2, PK10490.2_2, PK10506.1, PK10526.2, PK10538.1_3, PK10541.1, PK10549.2, PK10552.1, PK10552.2, PK10559.1, PK10584.2, PK10690.3, PK10697.2, PK10701.1_4, PK10701.2_2, PK10704.1, PK10728.2_2, PK10742.1, PK10746.3, PK10775.1_2, PK10811.1_2,
PK10830.1_3, PK10836.10_2, PK10836.10_3, PK10836.5_2, PK10836.5_3, PK10870.1, PK11003.1_3, PK11018.1_47, PK11018.3_13, PK11033.1, PK11033.1_2, PK11033.2, PK11033.2_2, PK11080.1, PK11080.2, PK11087.1, PK11087.2, PK11109.1, PK11109.1_3, PK11158.4, PK11158.4_2, PK11208.1, PK11208.1_2, PK11232.1, PK11232.1_2,
PK11279.1, PK11279.2, PK11285.1_2, PK11317.4, PK11420.3, PK11483.1_3, PK11492.1, PK11493.3_2, PK11514.1, PK11514.2, PK11543.1_4, PK11565.1_5, PK11610.1, PK11610.1_4, PK11610.1_5, PK11626.1, PK11649.1, PK11670.1, PK11704.1, PK11704.1_2, PK11704.1_3, PK11744.1, PK11751.1_2, PK11786.1, PK11821.1,
PK11907.1, PK11925.1, PK11925.1_2, PK11927.1, PK11940.1, PK11940.2, PK11952.2, PK11998.1, PK11998.1_2, PK12005.1, PK12011.1_2, PK12031.1, PK12052.1, PK12082.1, PK12179.1_2, PK12245.1, PK12302.1_3, PK12302.1_5, PK12389.1_4, PK12389.2_4, PK12451.1, PK12464.1_3, PK12537.2, PK12636.1, PK12651.1,
PK12651.1_3, PK12671.1_2, PK12671.2, PK12671.2_2, PK12675.2, PK12678.1, PK12689.1, PK12707.3, PK12707.3_2, PK12751.1, PK12776.1, PK12778.1_3, PK12786.1, PK12792.6, PK12818.17_3, PK12818.32, PK12832.1, PK12842.2, PK12842.2_2, PK12852.1_2, PK12852.1_3, PK12857.1, PK12883.1_2, PK12894.1, PK12894.1_2,
PK12902.2, PK12970.1, PK13074.1, PK13074.1_2, PK13075.1, PK13096.2, PK13102.3, PK13131.1, PK13131.1_2, PK13141.1_2, PK13154.1_2, PK13156.1, PK13168.1, PK13182.1, PK13214.1_3, PK13214.1_4, PK13305.6, PK13321.1, PK13321.1_5, PK13334.1, PK13334.1_2, PK13334.1_3, PK13475.2_2, PK13508.1_4, PK13607.2_2,
PK13619.1, PK13661.1, PK13674.1, PK13706.1, PK13717.1, PK13749.3_2, PK13750.1, PK13758.2, PK13766.3, PK13818.1, PK13881.1, PK13904.1_2, PK13925.2, PK13925.3, PK13954.1, PK13958.1_5, PK13965.1, PK13965.1_2, PK13982.1, PK13998.1, PK14033.1, PK14033.2, PK14089.1, PK14089.1_2, PK14089.1_3,
PK14091.1_2, PK14091.1_3, PK14091.1_4, PK14141.1, PK14141.2, PK14148.1, PK14148.1_2, PK14227.1_2, PK14236.1, PK14236.1_2, PK14242.1, PK14278.12, PK14278.15, PK14296.1, PK14348.1, PK14374.1, PK14375.1_3, PK14420.1, PK14420.1_2, PK14431.1, PK14431.1_2, PK14481.1_2, PK14500.1, PK14505.1, PK14518.1_2,
PK14605.1, PK14612.1, PK14620.1, PK14630.1, PK14630.1_2, PK14630.2, PK14630.2_2, PK14631.1, PK14687.2, PK14887.1, PK14887.1_2, PK14898.3, PK14898.4, PK14909.1, PK14916.3, PK14923.1, PK14968.1, PK14968.1_2, PK14968.1_4, PK14970.1, PK14978.1, PK14981.1, PK15168.1_2, PK15224.1, PK15267.1,
PK15267.1_2, PK15343.1, PK15354.1_2, PK15354.1_4, PK15368.1_2, PK15368.1_3, PK15381.1, PK15404.1_3, PK15404.1_4, PK15408.1, PK15449.1, PK15449.1_2, PK15517.1, PK15517.1_2, PK15524.1_3, PK15535.1_2, PK15564.1, PK15596.1, PK15596.1_10, PK15596.1_2, PK15596.1_4, PK15596.1_7, PK15596.1_8, PK15612.1, PK15613.1,
PK15629.1, PK15665.1, PK15665.2_3, PK15745.1, PK15745.1_2, PK15773.1, PK15773.1_2, PK15849.1_2, PK15873.1, PK15942.1, PK15942.1_2, PK15977.3, PK15996.14, PK15996.5, PK15999.1, PK16040.2, PK16073.1_7, PK16082.1, PK16117.1_3, PK16141.2, PK16183.1_4, PK16262.2, PK16278.1_2, PK16299.1_12, PK16299.1_136,
PK16299.1_15, PK16299.1_167, PK16299.1_168, PK16299.1_173, PK16299.1_199, PK16299.1_212, PK16299.1_237, PK16299.1_265, PK16299.1_279, PK16299.1_283, PK16299.1_298, PK16299.1_310, PK16299.1_32, PK16299.1_323, PK16299.1_371, PK16299.1_71, PK16299.1_80, PK16299.1_84, PK16368.1, PK16378.2, PK16378.2_2, PK16381.1, PK16403.2, PK16412.1_3, PK16506.1,
PK16506.1_5, PK16508.1, PK16574.1, PK16598.1_2, PK16604.1, PK16604.1_2, PK16604.1_3, PK16673.1_2, PK16701.1_5, PK16732.1, PK16760.1, PK16761.2_3, PK16761.3, PK16772.12, PK16772.12_2, PK16772.14_4, PK16789.3_12, PK16789.3_2, PK16789.3_4, PK16789.3_6, PK16789.3_8, PK16789.3_9, PK16813.2, PK16827.1_2, PK16827.1_5,
PK16906.1_9, PK16906.3, PK16930.1, PK16945.1, PK16945.1_2, PK16945.1_3, PK16948.1, PK17100.1_3, PK17135.1_2, PK17135.2, PK17135.2_2, PK17136.2, PK17202.1, PK17202.1_2, PK17269.1, PK17280.1, PK17286.1, PK17346.1_2, PK17365.1, PK17369.1_71, PK17396.1_3, PK17428.1_29, PK17468.1, PK17504.1, PK17507.3,
PK17507.6, PK17507.6_3, PK17507.8, PK17507.8_2, PK17514.1_4, PK17560.2_2, PK17560.5, PK17652.2, PK17694.1, PK17705.1, PK17707.1, PK17707.1_21, PK17707.1_62, PK17707.1_63, PK17707.2_13, PK17708.1, PK17717.1, PK17717.1_2, PK17726.1, PK17726.1_8, PK17727.1, PK17727.1_2, PK17738.1, PK17738.1_2, PK17775.1,
PK17823.1_3, PK17847.1, PK17884.1, PK17891.1, PK17950.1, PK18017.1, PK18017.1_2, PK18050.2, PK18082.1, PK18092.1, PK18093.1_2, PK18131.3, PK18131.3_2, PK18136.2, PK18184.1, PK18200.2, PK18200.4, PK18209.1_4, PK18209.1_5, PK18293.1_2, PK18293.2, PK18309.1, PK18358.1, PK18375.1, PK18375.1_2,
PK18377.1_2, PK18377.1_3, PK18384.1, PK18406.1_2, PK18406.2, PK18434.1_3, PK18444.1, PK18444.3, PK18492.1_2, PK18505.1, PK18532.1, PK18532.1_2, PK18544.1, PK18591.2, PK18685.1, PK18685.4, PK18728.1, PK18728.1_2, PK18728.1_3, PK18772.1_2, PK18826.1, PK18846.1, PK18860.1_14, PK18860.1_20, PK18966.1,
PK18998.1, PK19008.2, PK19022.1_2, PK19091.1, PK19092.1_3, PK19093.1, PK19146.1, PK19149.2, PK19173.3_18, PK19199.1, PK19253.1, PK19256.1, PK19256.1_2, PK19257.1_2, PK19260.1_2, PK19334.1, PK19357.1_3, PK19427.1_3, PK19436.2, PK19539.1, PK19554.1, PK19561.1, PK19598.1, PK19599.1, PK19602.1,
PK19674.2, PK19674.4, PK19674.4_2, PK19674.7, PK19674.8, PK19724.1, PK19724.1_2, PK19744.1, PK19810.1, PK19848.1, PK20007.1, PK20008.3, PK20015.1, PK20025.1, PK20079.1_2, PK20128.4, PK20128.4_2, PK20179.1, PK20230.1_2, PK20230.1_5, PK20289.1, PK20294.1_3, PK20393.1, PK20429.1, PK20445.1,
PK20511.1, PK20587.1_3, PK20650.1_2, PK20683.1_3, PK20761.1, PK20844.1, PK20942.1, PK20942.1_2, PK20987.1, PK21001.1_2, PK21040.1_2, PK21060.1, PK21090.1, PK21114.1, PK21116.1, PK21118.1_2, PK21126.1_3, PK21139.1_2, PK21144.1, PK21150.1_6, PK21162.1, PK21162.1_2, PK21180.1, PK21180.1_2, PK21180.1_3,
PK21231.1, PK21231.1_2, PK21242.1, PK21265.1, PK21296.2, PK21296.2_4, PK21328.1, PK21334.1, PK21336.1_4, PK21336.1_5, PK21336.1_6, PK21382.1, PK21396.1, PK21401.1, PK21409.1, PK21439.1_5, PK21461.1, PK21505.1_2, PK21552.1, PK21558.1_3, PK21570.1_2, PK21570.2, PK21570.3_2, PK21572.1, PK21604.2_3,
PK21632.1, PK21632.1_2, PK21633.1, PK21636.1_2, PK21645.1, PK21645.1_2, PK21657.1, PK21657.1_3, PK21712.1, PK21712.1_2, PK21712.1_3, PK21712.1_4, PK21712.1_6, PK21719.1_2, PK21734.1, PK21853.1, PK21911.1_2, PK21927.1, PK21927.1_2, PK21961.1_3, PK21982.3, PK21988.1_2, PK21988.1_3, PK21988.2_2, PK22008.1_2,
PK22089.1, PK22095.1, PK22123.1, PK22144.1, PK22144.1_2, PK22164.1, PK22215.1_3, PK22389.3_2, PK22400.1_2, PK22409.1, PK22430.1, PK22430.1_4, PK22437.1, PK22443.1, PK22448.1, PK22490.1, PK22573.1_4, PK22614.1, PK22632.1_2, PK22632.1_3, PK22685.1, PK22697.1_5, PK22716.1, PK22749.1_4, PK22749.2_2,
PK22782.2, PK22790.1, PK22802.1, PK22802.1_2, PK22821.1, PK22840.1, PK22847.1, PK22851.1, PK22854.1_2, PK22880.1, PK22914.1, PK22938.1, PK22938.1_2, PK22984.1, PK23003.2_2, PK23040.1, PK23063.1_2, PK23064.1_2, PK23089.1, PK23089.1_3, PK23101.1, PK23329.1_2, PK23332.1_2, PK23391.1, PK23391.1_2,
PK23419.1_2, PK23440.1, PK23517.1, PK23663.1_2, PK23677.1, PK23763.1_2, PK23782.1, PK23782.1_2, PK23802.1_3, PK23823.1, PK23889.1, PK23913.1, PK23913.1_2, PK23929.1_2, PK23962.3, PK23962.3_2, PK24002.1_2, PK24065.1, PK24091.1, PK24091.1_2, PK24135.1, PK24185.1_2, PK24192.1, PK24235.1_3, PK24356.1_2,
PK24387.1_2, PK24416.1, PK24478.1, PK24478.1_3, PK24497.1, PK24549.1_2, PK24561.1_3, PK24569.1, PK24605.1_16, PK24609.1_3, PK24629.2, PK24629.2_2, PK24637.2_3, PK24644.1, PK24702.1, PK24718.2_2, PK24760.2_2, PK24760.2_3, PK24762.1, PK24762.1_2, PK24780.1, PK24799.1, PK24810.1_2, PK24887.1_2, PK24917.1,
PK24956.1_4, PK24999.1, PK25017.1, PK25017.1_2, PK25027.1, PK25075.2, PK25075.3_3, PK25075.5, PK25134.1, PK25148.1, PK25177.1, PK25185.1_2, PK25193.1, PK25205.1, PK25262.1, PK25317.1, PK25332.1, PK25454.1, PK25462.1, PK25462.1_2, PK25549.1, PK25577.1, PK25577.1_2, PK25662.1, PK25760.1,
PK25760.1_2, PK25762.1, PK25762.1_2, PK25790.1, PK25792.1_2, PK25834.1_28, PK25848.1, PK25849.1, PK25849.1_2, PK25865.1, PK25882.1, PK25901.1, PK25901.1_2, PK25925.1_3, PK25933.1, PK25980.1_3, PK26002.1, PK26002.1_2, PK26015.1_2, PK26062.1, PK26062.1_2, PK26069.1_2, PK26085.1, PK26100.1, PK26121.1,
PK26121.1_2, PK26125.1_3, PK26244.1_2, PK26244.1_3, PK26288.1_2, PK26301.1, PK26315.1, PK26340.1, PK26441.1, PK26455.1_2, PK26486.1, PK26486.1_2, PK26521.1, PK26521.1_2, PK26522.1_3, PK26574.1_2, PK26637.1_2, PK26670.1_6, PK26762.1, PK26797.1, PK26801.1, PK26837.1, PK26855.1_6, PK26907.1, PK26947.1,
PK26947.1_2, PK26968.1, PK26990.1, PK27025.1, PK27025.1_4, PK27075.1, PK27121.1, PK27137.1, PK27202.1, PK27243.1_2, PK27262.1, PK27289.1, PK27289.2, PK27302.1, PK27308.1, PK27315.1_2, PK27320.1, PK27366.1_4, PK27394.1, PK27487.1, PK27541.1_2, PK27550.1_2, PK27550.2_2, PK27577.1, PK27595.1,
PK27661.1, PK27664.1, PK27664.1_2, PK27689.1, PK27739.1, PK27749.1, PK27750.1, PK27750.1_4, PK27768.1, PK27768.1_2, PK27776.1, PK27776.1_4, PK27801.1_2, PK27909.1, PK27943.1, PK27969.1, PK27977.1_4, PK27980.1, PK28017.1, PK28072.1_2, PK28186.1, PK28186.1_2, PK28195.1_5, PK28201.1_2, PK28214.1,
PK28253.1_2, PK28255.1, PK28441.1, PK28441.1_2, PK28445.1, PK28472.1_3, PK28487.1, PK28506.1, PK28506.1_2, PK28539.1, PK28546.1, PK28561.1_6, PK28567.1_2, PK28625.1_2, PK28685.1, PK28685.1_2, PK28685.1_3, PK28755.1_3, PK28779.1, PK28779.1_2, PK28785.1_3, PK28814.1, PK28905.1, PK28913.1_2, PK29004.1,
PK29004.1_2, PK29051.1, PK29074.1, PK29101.1, PK29101.1_2, PK29142.1, PK29153.2, PK29170.1_2, PK29255.1, PK29260.1, PK29260.1_2, PK29281.1, PK29309.1, PK29379.1_2, PK29405.1, PK29437.1, PK29437.1_3, PK29437.1_4, PK29497.1_2, PK29544.1, PK29544.1_2, PK29628.1, PK29661.1, PK29668.1, PK29669.1_2,
PK29696.1, PK29733.1, PK29755.1, PK29844.1, PK29857.1, PK29865.1
